Oxidative Phosphorylation in Thermus amyloliquefaciens YIM 77409
Subsystem of EMBL GEMs Thermus amyloliquefaciens YIM 77409, a genome-scale metabolic model of Thermus amyloliquefaciens YIM 77409. It holds 11 reactions and 15 genes.
The model file names no subsystems; reactions are grouped by the subsystem or pathway that their identifiers have in BiGG, VMH, KEGG or MetaCyc, so a group may be only a fragment of its pathway.

1. Calcium transport via ABC system, EC 3.6.3.8
   ATP [cytosol] + H2O [cytosol] + Calcium [extracellular space] -> ADP [cytosol] + Calcium [cytosol] + H+ [cytosol] + Phosphate [cytosol]
   Genes: WP_038056533.1

2. Cytochrome oxidase bo3 (ubiquinol-8: 4 protons) (periplasm)
   4 H+ [cytosol] + 0.5 O2 [cytosol] + Ubiquinol-8 [cytosol] -> H2O [cytosol] + Ubiquinone-8 [cytosol] + 4 H+ [periplasm]

3. Glucose dehydrogenase (ubiquinone-8 as acceptor) (periplasm)
   Ubiquinone-8 [cytosol] + D-Glucose [periplasm] + H2O [periplasm] -> Ubiquinol-8 [cytosol] + D-Gluconate [periplasm] + H+ [periplasm]
   Genes: WP_038056275.1

4. L-Lactate dehydrogenase (ubiquinone), EC 1.1.2.3
   L-Lactate + Ubiquinone-8 -> Pyruvate + Ubiquinol-8  (cytosol)
   Genes: WP_038058029.1 and WP_038058031.1 and WP_038058033.1

5. L-Lactate dehydrogenase (menaquinone), EC 1.1.2.3
   L-Lactate + Menaquinone 8 -> Menaquinol 8 + Pyruvate  (cytosol)
   Genes: WP_038058029.1 and WP_038058031.1 and WP_038058033.1

6. NADH dehydrogenase (ubiquinone-8 )
   H+ + Nicotinamide adenine dinucleotide - reduced + Ubiquinone-8 -> Nicotinamide adenine dinucleotide + Ubiquinol-8  (cytosol)
   Genes: WP_038055948.1 or WP_038058167.1

7. NADPH Quinone Reductase (Ubiquinone-8)
   H+ + Nicotinamide adenine dinucleotide phosphate - reduced + Ubiquinone-8 -> Nicotinamide adenine dinucleotide phosphate + Ubiquinol-8  (cytosol)
   Genes: WP_038055132.1

8. NAD transhydrogenase, EC 1.6.1.3
   Nicotinamide adenine dinucleotide + Nicotinamide adenine dinucleotide phosphate - reduced -> Nicotinamide adenine dinucleotide - reduced + Nicotinamide adenine dinucleotide phosphate  (cytosol)
   Genes: WP_008630585.1 and WP_038055368.1 and WP_038055371.1

9. Nitrate reductase (Ubiquinol-8)
   2 H+ [cytosol] + Nitrate [cytosol] + Ubiquinol-8 [cytosol] -> H2O [cytosol] + Nitrite [cytosol] + Ubiquinone-8 [cytosol] + 2 H+ [extracellular space]

10. QRr
   H+ + Nicotinamide adenine dinucleotide phosphate - reduced + Ubiquinone -> Nicotinamide adenine dinucleotide phosphate + Ubiquinol  (cytosol)
   Genes: WP_038057829.1

11. Thioredoxin reductase (NADPH), EC 1.8.1.9
   H+ + Nicotinamide adenine dinucleotide phosphate - reduced + Oxidized thioredoxin -> Nicotinamide adenine dinucleotide phosphate + Reduced thioredoxin  (cytosol)
   Genes: WP_038056338.1 or WP_038057831.1 or WP_038058582.1